# Folate biosynthesis - Francisella opportunistica
KEGG pathway foo00790
Organism: Francisella opportunistica (Prokaryotes > Bacteria > other Gammaproteobacteria > Francisella)
Genes are placed on KEGG's reference pathway by orthology. The organism may not use every step.
Class: Metabolism > Metabolism of cofactors and vitamins

Tetrahydrofolate biosynthesis, GTP => THF (module M00126, partly present)
1) GTP => Formamidopyrimidine nucleoside triphosphate. GTP + H2O <=> Formamidopyrimidine nucleoside triphosphate (R00428, EC 3.5.4.16). Catalysed by GTP cyclohydrolase IA: CGC45_04335.
2) Formamidopyrimidine nucleoside triphosphate => 2,5-Diaminopyrimidine nucleoside triphosphate. Formamidopyrimidine nucleoside triphosphate + H2O <=> 2,5-Diaminopyrimidine nucleoside triphosphate + Formate (R05046, EC 3.5.4.16). Catalysed by GTP cyclohydrolase IA: CGC45_04335.
3) 2,5-Diaminopyrimidine nucleoside triphosphate <=> 2,5-Diamino-6-(5'-triphosphoryl-3',4'-trihydroxy-2'-oxopentyl)-amino-4-oxopyrimidine (R05048, EC 3.5.4.16). Catalysed by GTP cyclohydrolase IA: CGC45_04335.
4) 2,5-Diamino-6-(5'-triphosphoryl-3',4'-trihydroxy-2'-oxopentyl)-amino-4-oxopyrimidine => 7,8-Dihydroneopterin 3'-triphosphate. 7,8-Dihydroneopterin 3'-triphosphate + H2O <=> 2,5-Diamino-6-(5'-triphosphoryl-3',4'-trihydroxy-2'-oxopentyl)-amino-4-oxopyrimidine (R04639, EC 3.5.4.16). Catalysed by GTP cyclohydrolase IA: CGC45_04335.
5) 7,8-Dihydroneopterin 3'-triphosphate => Dihydroneopterin phosphate. Reaction R04638. No gene is listed for this step.
6) Dihydroneopterin phosphate => 7,8-Dihydroneopterin. Reaction R04621. No gene is listed for this step.
7) 7,8-Dihydroneopterin => 6-(Hydroxymethyl)-7,8-dihydropterin. 7,8-Dihydroneopterin <=> Glycolaldehyde + 6-(Hydroxymethyl)-7,8-dihydropterin (R03504, EC 4.1.2.25). Catalysed by 7,8-dihydroneopterin aldolase/epimerase/oxygenase: CGC45_04285.
8) 6-(Hydroxymethyl)-7,8-dihydropterin => 6-Hydroxymethyl-7,8-dihydropterin diphosphate. ATP + 6-(Hydroxymethyl)-7,8-dihydropterin <=> AMP + 6-Hydroxymethyl-7,8-dihydropterin diphosphate (R03503, EC 2.7.6.3). Catalysed by 2-amino-4-hydroxy-6-hydroxymethyldihydropteridine diphosphokinase / dihydropteroate synthase: folK (CGC45_04280).
9) From the product of step 7: 6-(Hydroxymethyl)-7,8-dihydropterin => Dihydropteroate. 6-(Hydroxymethyl)-7,8-dihydropterin + 4-Aminobenzoate <=> Dihydropteroate + H2O (R03066, EC 2.5.1.15). Catalysed by 2-amino-4-hydroxy-6-hydroxymethyldihydropteridine diphosphokinase / dihydropteroate synthase: folK.
10) From the product of step 8: 6-Hydroxymethyl-7,8-dihydropterin diphosphate => Dihydropteroate. 6-Hydroxymethyl-7,8-dihydropterin diphosphate + 4-Aminobenzoate <=> Diphosphate + Dihydropteroate (R03067, EC 2.5.1.15). Catalysed by 2-amino-4-hydroxy-6-hydroxymethyldihydropteridine diphosphokinase / dihydropteroate synthase: folK.
11) Dihydropteroate => Dihydrofolate. ATP + Dihydropteroate + L-Glutamate <=> ADP + Orthophosphate + Dihydrofolate (R02237, EC 6.3.2.12, 6.3.2.17). Catalysed by dihydrofolate synthase / folylpolyglutamate synthase: CGC45_01240.
12) Dihydrofolate <=> Tetrahydrofolate. Tetrahydrofolate + NAD+ <=> Dihydrofolate + NADH + H+ (R00936, EC 1.5.1.3). Catalysed by dihydrofolate reductase: CGC45_01020. Alternatively: Tetrahydrofolate + NADP+ <=> Dihydrofolate + NADPH + H+ (R00939, EC 1.5.1.3). Catalysed by dihydrofolate reductase: CGC45_01020.

Further reactions
* GTP => 2,5-Diamino-6-(5-phospho-D-ribosylamino)pyrimidin-4(3H)-one. GTP + 4 H2O <=> Formate + 2,5-Diamino-6-(5-phospho-D-ribosylamino)pyrimidin-4(3H)-one + 2 Orthophosphate (R00425, EC 3.5.4.25). Catalysed by 3,4-dihydroxy 2-butanone 4-phosphate synthase / GTP cyclohydrolase II: ribB (CGC45_00400).
* 7,8-Dihydroneopterin => 7,8-Dihydroxanthopterin. 7,8-Dihydroneopterin + Oxygen <=> 7,8-Dihydroxanthopterin + Formate + Glycolaldehyde (R11037, EC 1.13.11.81). Catalysed by 7,8-dihydroneopterin aldolase/epimerase/oxygenase: CGC45_04285.
* 7,8-Dihydroneopterin <=> 7,8-Dihydromonapterin (R11073, EC 5.1.99.8). Catalysed by 7,8-dihydroneopterin aldolase/epimerase/oxygenase: CGC45_04285.
* Dihydrofolate <=> Folate. Dihydrofolate + NAD+ <=> Folate + NADH + H+ (R02235, EC 1.5.1.3). Catalysed by dihydrofolate reductase: CGC45_01020.
* Folate => Tetrahydrofolate. Tetrahydrofolate + 2 NAD+ <=> Folate + 2 NADH + 2 H+ (R00937, EC 1.5.1.3). Catalysed by dihydrofolate reductase: CGC45_01020.
* Tetrahydrofolate <=> THF-L-glutamate. ATP + Tetrahydrofolate + L-Glutamate <=> ADP + Orthophosphate + THF-L-glutamate (R00942, EC 6.3.2.17). Catalysed by dihydrofolate synthase / folylpolyglutamate synthase: CGC45_01240.
* Folate => Tetrahydrofolate. Tetrahydrofolate + 2 NADP+ <=> Folate + 2 NADPH + 2 H+ (R00940, EC 1.5.1.3). Catalysed by dihydrofolate reductase: CGC45_01020.
* Dihydrofolate <=> Folate. Dihydrofolate + NADP+ <=> Folate + NADPH + H+ (R02236, EC 1.5.1.3). Catalysed by dihydrofolate reductase: CGC45_01020.
* 7,8-Dihydrobiopterin => Tetrahydrobiopterin. Tetrahydrobiopterin + NADP+ <=> 7,8-Dihydrobiopterin + NADPH + H+ (R11765, EC 1.5.1.3). Catalysed by dihydrofolate reductase: CGC45_01020.
* Chorismate => 4-Amino-4-deoxychorismate. Chorismate + L-Glutamine <=> 4-Amino-4-deoxychorismate + L-Glutamate (R01716, EC 2.6.1.85). Catalysed by para-aminobenzoate synthetase / 4-amino-4-deoxychorismate lyase: CGC45_04295.
* 4-Amino-4-deoxychorismate => 4-Aminobenzoate. 4-Amino-4-deoxychorismate <=> 4-Aminobenzoate + Pyruvate (R05553, EC 4.1.3.38). Catalysed by para-aminobenzoate synthetase / 4-amino-4-deoxychorismate lyase: CGC45_04295.
* THF-polyglutamate <=> THF-polyglutamate. ATP + THF-polyglutamate(n) + L-Glutamate <=> ADP + Orthophosphate + THF-polyglutamate(n+1) (R04241, EC 6.3.2.17). Catalysed by dihydrofolate synthase / folylpolyglutamate synthase: CGC45_01240.
